Carubv10003148m.g targets
Capsella rubella, PlantRegMap

Method: promoter scan with the factor's binding motif, no further support

Genes with the motif in their promoter (210):
Carubv10000084m.g, Carubv10000132m.g, Carubv10000458m.g, Carubv10000493m.g, Carubv10000754m.g, Carubv10000989m.g, Carubv10001167m.g, Carubv10001277m.g, Carubv10001297m.g, Carubv10001396m.g, Carubv10001442m.g, Carubv10001489m.g, Carubv10001513m.g, Carubv10001574m.g, Carubv10001667m.g, Carubv10001704m.g, Carubv10001842m.g, Carubv10001846m.g, Carubv10001874m.g, Carubv10001963m.g, Carubv10002172m.g, Carubv10002195m.g, Carubv10002247m.g, Carubv10002333m.g, Carubv10002411m.g,
Carubv10002645m.g, Carubv10002647m.g, Carubv10002664m.g, Carubv10002728m.g, Carubv10002906m.g, Carubv10003031m.g, Carubv10003202m.g, Carubv10003289m.g, Carubv10003293m.g, Carubv10003380m.g, Carubv10003397m.g, Carubv10003533m.g, Carubv10003657m.g, Carubv10003730m.g, Carubv10004099m.g, Carubv10004358m.g, Carubv10004382m.g, Carubv10004396m.g, Carubv10004679m.g, Carubv10004698m.g, Carubv10004777m.g, Carubv10004848m.g, Carubv10005071m.g, Carubv10005213m.g, Carubv10005363m.g,
Carubv10005373m.g, Carubv10005509m.g, Carubv10005863m.g, Carubv10005965m.g, Carubv10006004m.g, Carubv10006218m.g, Carubv10006289m.g, Carubv10006342m.g, Carubv10006373m.g, Carubv10006459m.g, Carubv10006497m.g, Carubv10006613m.g, Carubv10007143m.g, Carubv10007269m.g, Carubv10007452m.g, Carubv10007466m.g, Carubv10007559m.g, Carubv10007814m.g, Carubv10008098m.g, Carubv10008370m.g, Carubv10008378m.g, Carubv10008735m.g, Carubv10008787m.g, Carubv10008923m.g, Carubv10009310m.g,
Carubv10009428m.g, Carubv10009773m.g, Carubv10009807m.g, Carubv10009831m.g, Carubv10009900m.g, Carubv10010022m.g, Carubv10010208m.g, Carubv10010224m.g, Carubv10010235m.g, Carubv10010295m.g, Carubv10010546m.g, Carubv10011313m.g, Carubv10011319m.g, Carubv10011463m.g, Carubv10011525m.g, Carubv10011659m.g, Carubv10011830m.g, Carubv10011983m.g, Carubv10011995m.g, Carubv10012299m.g, Carubv10012452m.g, Carubv10012615m.g, Carubv10012750m.g, Carubv10012869m.g, Carubv10012953m.g,
Carubv10013004m.g, Carubv10013059m.g, Carubv10013176m.g, Carubv10013284m.g, Carubv10013287m.g, Carubv10013659m.g, Carubv10013721m.g, Carubv10013730m.g, Carubv10014064m.g, Carubv10014124m.g, Carubv10014222m.g, Carubv10014335m.g, Carubv10014409m.g, Carubv10014710m.g, Carubv10014791m.g, Carubv10014842m.g, Carubv10015017m.g, Carubv10015030m.g, Carubv10015681m.g, Carubv10015769m.g, Carubv10015799m.g, Carubv10015825m.g, Carubv10015862m.g, Carubv10015958m.g, Carubv10016141m.g,
Carubv10016152m.g, Carubv10016288m.g, Carubv10016335m.g, Carubv10016876m.g, Carubv10016882m.g, Carubv10017050m.g, Carubv10017088m.g, Carubv10017144m.g, Carubv10017459m.g, Carubv10017581m.g, Carubv10017712m.g, Carubv10017885m.g, Carubv10017991m.g, Carubv10018046m.g, Carubv10018332m.g, Carubv10018611m.g, Carubv10018678m.g, Carubv10018836m.g, Carubv10018889m.g, Carubv10018899m.g, Carubv10018900m.g, Carubv10019067m.g, Carubv10019100m.g, Carubv10019108m.g, Carubv10019122m.g,
Carubv10019152m.g, Carubv10019191m.g, Carubv10019455m.g, Carubv10019475m.g, Carubv10019523m.g, Carubv10019584m.g, Carubv10019745m.g, Carubv10020143m.g, Carubv10020519m.g, Carubv10020543m.g, Carubv10020927m.g, Carubv10020983m.g, Carubv10021450m.g, Carubv10021577m.g, Carubv10021717m.g, Carubv10021748m.g, Carubv10021764m.g, Carubv10021808m.g, Carubv10022072m.g, Carubv10022270m.g, Carubv10022507m.g, Carubv10022597m.g, Carubv10023000m.g, Carubv10023136m.g, Carubv10023588m.g,
Carubv10023608m.g, Carubv10023728m.g, Carubv10023737m.g, Carubv10023775m.g, Carubv10024133m.g, Carubv10024170m.g, Carubv10024476m.g, Carubv10024585m.g, Carubv10024659m.g, Carubv10024842m.g, Carubv10024949m.g, Carubv10024953m.g, Carubv10024992m.g, Carubv10025015m.g, Carubv10025224m.g, Carubv10025231m.g, Carubv10025238m.g, Carubv10025242m.g, Carubv10025360m.g, Carubv10025453m.g, Carubv10025655m.g, Carubv10025753m.g, Carubv10025875m.g, Carubv10026440m.g, Carubv10026542m.g,
Carubv10026774m.g, Carubv10026910m.g, Carubv10027124m.g, Carubv10027258m.g, Carubv10027497m.g, Carubv10028247m.g, Carubv10028503m.g, Carubv10028525m.g, Carubv10028570m.g, Carubv10028629m.g
